Central Metabolism in Paraburkholderia sprentiae WSM5005
Subsystem of EMBL GEMs Paraburkholderia sprentiae WSM5005, a genome-scale metabolic model of Paraburkholderia sprentiae WSM5005. It holds 4 reactions and 9 genes.
The model file names no subsystems; reactions are grouped by the subsystem or pathway that their identifiers have in BiGG, VMH, KEGG or MetaCyc, so a group may be only a fragment of its pathway.

- FAD + Glycerol 3-phosphate → Dihydroxyacetone phosphate + FADH2 in the cytosol. Glycerol-3-phosphate dehydrogenase (FAD) (EC 1.1.99.5), encoded by WP_027198793.1.
- Myo-Inositol + NAD+ → H+ + NADH + 2-Inosose in the cytosol. Inositol 2-dehydrogenase (EC 1.1.1.18), encoded by WP_027198257.1 or WP_051374220.1.
- Acetoacetate + Succinyl-CoA → Acetoacetyl-CoA + Succinate in the cytosol. 3-oxoacid CoA-transferase (Succinyl-CoA: acetoacetate) (EC 2.8.3.5), encoded by WP_027194314.1 or WP_027198222.1 or (WP_027198221.1 and WP_027198222.1).
- CO2 + H2O + D-Ribulose 1,5-bisphosphate → 2 3-Phospho-D-glycerate + 2 H+ in the cytosol. Ribulose-bisphosphate carboxylase (EC 4.1.1.39), encoded by WP_027194938.1 or (WP_027195078.1 and WP_027195079.1).

Genes: WP_027198793.1, WP_027198257.1, WP_051374220.1, WP_027194314.1, WP_027198222.1, WP_027198221.1, WP_027194938.1, WP_027195078.1, WP_027195079.1